# Peptidoglycan biosynthesis - Terrabacter sp. C0L_2
KEGG pathway ted00550
Organism: Terrabacter sp. C0L_2 (Prokaryotes > Bacteria > Actinomycetota > Terrabacter)
Projected from a reference pathway through KEGG orthologs, so not all of it need apply to this organism.
Class: Metabolism > Glycan biosynthesis and metabolism

Peptidoglycan is a macromolecule made of long aminosugar strands cross-linked by short peptides. It forms the cell wall in bacteria surrounding the cytoplasmic membrane. The glycan strands are typically comprised of repeating N-acetylglucosamine (GlcNAc) and N-acetylmuramic acid (MurNAc) disaccharides. Each MurNAc is linked to a peptide of three to five amino acid residues. Disaccharide subunits are first assembled on the cytoplasmic side of the bacterial membrane on a polyisoprenoid anchor (lipid I and II). Polymerization of disaccharide subunits by transglycosylases and cross-linking of glycan strands by transpeptidases occur on the other side of the membrane. Bacterial cell wall biosynthesis inhibitors form a major class of antibiotics.

Reactions:
UDP-N-acetyl-alpha-D-glucosamine => UDP-N-acetyl-3-(1-carboxyvinyl)-D-glucosamine. Phosphoenolpyruvate + UDP-N-acetyl-alpha-D-glucosamine <=> UDP-N-acetyl-3-(1-carboxyvinyl)-D-glucosamine + Orthophosphate (R00660, EC 2.5.1.7). Catalysed by UDP-N-acetylglucosamine 1-carboxyvinyltransferase: U5C87_15465, murA (U5C87_19880).
UDP-N-acetyl-3-(1-carboxyvinyl)-D-glucosamine => UDP-N-acetylmuramate. UDP-N-acetylmuramate + NAD+ <=> UDP-N-acetyl-3-(1-carboxyvinyl)-D-glucosamine + NADH + H+ (R03191, EC 1.3.1.98). Catalysed by UDP-N-acetylmuramate dehydrogenase: U5C87_21600.
UDP-N-acetylmuramate => UDP-N-acetylmuramoyl-L-alanine. ATP + UDP-N-acetylmuramate + L-Alanine <=> ADP + Orthophosphate + UDP-N-acetylmuramoyl-L-alanine (R03193, EC 6.3.2.8). Catalysed by UDP-N-acetylmuramate--alanine ligase: murC (U5C87_12940).
UDP-N-acetylmuramoyl-L-alanine => UDP-N-acetylmuramoyl-L-alanyl-D-glutamate. ATP + UDP-N-acetylmuramoyl-L-alanine + D-Glutamate <=> ADP + Orthophosphate + UDP-N-acetylmuramoyl-L-alanyl-D-glutamate (R02783, EC 6.3.2.9). Catalysed by UDP-N-acetylmuramoylalanine--D-glutamate ligase: murD (U5C87_12925).
UDP-N-acetylmuramoyl-L-alanyl-gamma-D-glutamyl-L-lysine + D-Alanyl-D-alanine => UDPMurNAc(oyl-L-Ala-D-gamma-Glu-L-Lys-D-Ala-D-Ala). ATP + UDP-N-acetylmuramoyl-L-alanyl-gamma-D-glutamyl-L-lysine + D-Alanyl-D-alanine <=> ADP + Orthophosphate + UDPMurNAc(oyl-L-Ala-D-gamma-Glu-L-Lys-D-Ala-D-Ala) (R04573, EC 6.3.2.10). Catalysed by UDP-N-acetylmuramoyl-tripeptide--D-alanyl-D-alanine ligase: murF (U5C87_12915).
UDPMurNAc(oyl-L-Ala-D-gamma-Glu-L-Lys-D-Ala-D-Ala) + di-trans,poly-cis-Undecaprenyl phosphate => MurAc(oyl-L-Ala-D-gamma-Glu-L-Lys-D-Ala-D-Ala)-diphospho-undecaprenol. UDPMurNAc(oyl-L-Ala-D-gamma-Glu-L-Lys-D-Ala-D-Ala) + di-trans,poly-cis-Undecaprenyl phosphate <=> UMP + MurAc(oyl-L-Ala-D-gamma-Glu-L-Lys-D-Ala-D-Ala)-diphospho-undecaprenol (R05629, EC 2.7.8.13). Catalysed by phospho-N-acetylmuramoyl-pentapeptide-transferase: mraY (U5C87_12920).
MurAc(oyl-L-Ala-D-gamma-Glu-L-Lys-D-Ala-D-Ala)-diphospho-undecaprenol => Undecaprenyl-diphospho-N-acetylmuramoyl-(N-acetylglucosamine)-L-alanyl-gamma-D-glutamyl-L-lysyl-D-alanyl-D-alanine. MurAc(oyl-L-Ala-D-gamma-Glu-L-Lys-D-Ala-D-Ala)-diphospho-undecaprenol + UDP-N-acetyl-alpha-D-glucosamine <=> Undecaprenyl-diphospho-N-acetylmuramoyl-(N-acetylglucosamine)-L-alanyl-gamma-D-glutamyl-L-lysyl-D-alanyl-D-alanine + UDP (R05662, EC 2.4.1.227). Catalysed by UDP-N-acetylglucosamine--N-acetylmuramyl-(pentapeptide) pyrophosphoryl-undecaprenol N-acetylglucosamine transferase: murG (U5C87_12935).
UDP-N-acetylmuramoyl-L-alanyl-D-glutamate => UDP-N-acetylmuramoyl-L-alanyl-gamma-D-glutamyl-meso-2,6-diaminopimelate. ATP + UDP-N-acetylmuramoyl-L-alanyl-D-glutamate + meso-2,6-Diaminoheptanedioate <=> ADP + Orthophosphate + UDP-N-acetylmuramoyl-L-alanyl-gamma-D-glutamyl-meso-2,6-diaminopimelate (R02788, EC 6.3.2.13). Catalysed by UDP-N-acetylmuramoyl-L-alanyl-D-glutamate--2,6-diaminopimelate ligase: U5C87_12910.
UDP-N-acetylmuramoyl-L-alanyl-gamma-D-glutamyl-meso-2,6-diaminopimelate + D-Alanyl-D-alanine => UDP-N-acetylmuramoyl-L-alanyl-D-glutamyl-6-carboxy-L-lysyl-D-alanyl-D-alanine. ATP + UDP-N-acetylmuramoyl-L-alanyl-gamma-D-glutamyl-meso-2,6-diaminopimelate + D-Alanyl-D-alanine <=> ADP + Orthophosphate + UDP-N-acetylmuramoyl-L-alanyl-D-glutamyl-6-carboxy-L-lysyl-D-alanyl-D-alanine (R04617, EC 6.3.2.10). Catalysed by UDP-N-acetylmuramoyl-tripeptide--D-alanyl-D-alanine ligase: murF.
UDP-N-acetylmuramoyl-L-alanyl-D-glutamyl-6-carboxy-L-lysyl-D-alanyl-D-alanine + di-trans,poly-cis-Undecaprenyl phosphate => Undecaprenyl-diphospho-N-acetylmuramoyl-L-alanyl-D-glutamyl-meso-2,6-diaminopimeloyl-D-alanyl-D-alanine. UDP-N-acetylmuramoyl-L-alanyl-D-glutamyl-6-carboxy-L-lysyl-D-alanyl-D-alanine + di-trans,poly-cis-Undecaprenyl phosphate <=> UMP + Undecaprenyl-diphospho-N-acetylmuramoyl-L-alanyl-D-glutamyl-meso-2,6-diaminopimeloyl-D-alanyl-D-alanine (R05630, EC 2.7.8.13). Catalysed by phospho-N-acetylmuramoyl-pentapeptide-transferase: mraY.
Undecaprenyl-diphospho-N-acetylmuramoyl-L-alanyl-D-glutamyl-meso-2,6-diaminopimeloyl-D-alanyl-D-alanine => Undecaprenyl-diphospho-N-acetylmuramoyl-(N-acetylglucosamine)-L-alanyl-D-glutamyl-meso-2,6-diaminopimeloyl-D-alanyl-D-alanine. Undecaprenyl-diphospho-N-acetylmuramoyl-L-alanyl-D-glutamyl-meso-2,6-diaminopimeloyl-D-alanyl-D-alanine + UDP-N-acetyl-alpha-D-glucosamine <=> Undecaprenyl-diphospho-N-acetylmuramoyl-(N-acetylglucosamine)-L-alanyl-D-glutamyl-meso-2,6-diaminopimeloyl-D-alanyl-D-alanine + UDP (R05032, EC 2.4.1.227). Catalysed by UDP-N-acetylglucosamine--N-acetylmuramyl-(pentapeptide) pyrophosphoryl-undecaprenol N-acetylglucosamine transferase: murG.
UDP-N-acetyl-3-(1-carboxyvinyl)-D-glucosamine => UDP-N-acetylmuramate. UDP-N-acetylmuramate + NADP+ <=> UDP-N-acetyl-3-(1-carboxyvinyl)-D-glucosamine + NADPH + H+ (R03192, EC 1.3.1.98). Catalysed by UDP-N-acetylmuramate dehydrogenase: U5C87_21600.
D-Alanine <=> D-Alanyl-D-alanine. ATP + 2 D-Alanine <=> ADP + Orthophosphate + D-Alanyl-D-alanine (R01150, EC 6.3.2.4). Catalysed by D-alanine-D-alanine ligase: U5C87_19270.
trans,trans-Farnesyl diphosphate => di-trans,poly-cis-Undecaprenyl diphosphate. trans,trans-Farnesyl diphosphate + 8 Isopentenyl diphosphate <=> di-trans,poly-cis-Undecaprenyl diphosphate + 8 Diphosphate (R06447, EC 2.5.1.31). Catalysed by undecaprenyl diphosphate synthase: U5C87_18040.
di-trans,poly-cis-Undecaprenyl diphosphate => di-trans,poly-cis-Undecaprenyl phosphate. di-trans,poly-cis-Undecaprenyl diphosphate + H2O <=> di-trans,poly-cis-Undecaprenyl phosphate + Orthophosphate (R05627, EC 3.6.1.27). Catalysed by undecaprenyl-diphosphatase: U5C87_14455.

Other genes on the map:
U5C87_04785: FtsW/RodA/SpoVE family cell cycle protein [K03588; EC 2.4.99.28]
ftsW (U5C87_12930): putative lipid II flippase FtsW [K03588; EC 2.4.99.28]
rodA (U5C87_18620): rod shape-determining protein RodA [K05837; EC 2.4.99.28]
mrdA (U5C87_18530): penicillin-binding protein 2 [K05515; EC 3.4.16.4]
U5C87_12905: penicillin-binding transpeptidase domain-containing protein [K03587; EC 3.4.16.4]
U5C87_04780: penicillin-binding transpeptidase domain-containing protein [K05364]
U5C87_11065: hypothetical protein [K07258; EC 3.4.16.4]
U5C87_08710: D-alanyl-D-alanine carboxypeptidase [K07259; EC 3.4.16.4, 3.4.21.-]
U5C87_07265: M15 family metallopeptidase [K07260; EC 3.4.17.14]
